Pathway: Flagellar assembly - Filifactor alocis
KEGG pathway faa02040
Organism: Filifactor alocis (Prokaryotes > Bacteria > Clostridia > Filifactor)
The steps and any description are KEGG's general ones. This genome's genes are matched to them by orthology.
Only part of this genome's gene assignments is listed here.
Class: Cellular Processes > Cell motility

Genes:
* rpoD (HMPREF0389_00373): RNA polymerase primary sigma factor [K03086]
